Cyanoamino acid metabolism in Pyrobaculum sp. 1860
Subsystem of Path2Models BMID000000141866, a genome-scale metabolic model of Pyrobaculum sp. 1860. It holds 11 reactions and 5 genes.
The model assigns no subsystems; reactions are grouped by the KEGG pathway of their KEGG reaction, so a group may be only a fragment of its pathway. Arrows are two-way because the pipeline did not curate directions.

1. 5,10-Methylenetetrahydrofolate:glycine hydroxymethyltransferase, EC 2.1.2.1
   (6R)-5,10-methylenetetrahydrofolate + H2O + glycine <=> L-serine + (6S)-5,6,7,8-tetrahydrofolate  (intracellular)
   Genes: glyA [P186_2275]

2. (5-Glutamyl)-peptide:amino-acid 5-glutamyltransferase, EC 2.3.2.2
   H2O + gamma-Glutamyl-beta-cyanoalanine <=> H(+) + 3-cyano-L-alaninate + L-glutamate  (intracellular)
   Genes: P186_RS05820 [P186_1258]

3. gamma-Glutamyl-beta-aminopropiononitrile amidohydrolase, EC 2.3.2.2
   H2O + gamma-glutamyl-beta-aminopropiononitrile <=> β-aminopropionitrile + L-glutamate  (intracellular)
   Genes: P186_RS05820 [P186_1258]

4. RXN-5341.c, EC 3.2.1.21
   H2O + linamarin <=> beta-D-glucose + 2-hydroxy-2-methylpropanenitrile  (intracellular)
   Genes: P186_RS00320 [P186_0066]

5. RXN-9674.c, EC 3.2.1.21
   beta-D-glucose + (2R)-2-hydroxy-2-methylbutanenitrile <=> lotaustralin + H2O  (intracellular)
   Genes: P186_RS00320 [P186_0066]

6. RXN-9588.c, EC 3.2.1.-, 3.2.1.21
   H2O + dhurrin <=> beta-D-glucose + (S)-4-hydroxymandelonitrile  (intracellular)
   Genes: P186_RS00320 [P186_0066]

7. amygdalin beta-glucosidase, EC 3.2.1.117, 3.2.1.21
   H2O + (R)-amygdalin <=> (R)-prunasin + D-glucopyranose  (intracellular)
   Genes: P186_RS00320 [P186_0066]

8. (R)-Prunasin beta-D-glucohydrolase, EC 3.2.1.118, 3.2.1.21
   H2O + (R)-prunasin <=> mandelonitrile + D-glucopyranose  (intracellular)
   Genes: P186_RS00320 [P186_0066]

9. Formamide amidohydrolase, EC 3.5.1.49
   formamide + H2O <=> NH4(+) + formate  (intracellular)
   Genes: P186_RS06450 [P186_1386]

10. L-aspartate:ammonia ligase (AMP-forming), EC 6.3.1.1, 6.3.5.4
   H(+) + diphosphate(3-) + AMP + L-asparagine zwitterion <=> NH4(+) + ATP + L-aspartate(1-)  (intracellular)
   Genes: P186_RS07970 [P186_1703]

11. L-Asparagine amidohydrolase, EC 3.5.1.1, 3.5.1.38, 3.5.5.4
   NH4(+) + L-aspartate(1-) <=> L-asparagine zwitterion + H2O  (intracellular)
   Genes: P186_RS07970 [P186_1703]